# Starch and sucrose metabolism - Lotus japonicus
KEGG pathway lja00500
Organism: Lotus japonicus (Eukaryotes > Plants > Eudicots > Pea family)
Genes are placed on KEGG's reference pathway by orthology. The organism may not use every step.
Class: Metabolism > Carbohydrate metabolism

Glycogen biosynthesis, glucose-1P => glycogen/starch (module M00854, complete in this genome):
1. D-Glucose 1-phosphate => UDP-glucose. UTP + D-Glucose 1-phosphate <=> Diphosphate + UDP-glucose (R00289, EC 2.7.7.9). Catalysed by UTP--glucose-1-phosphate uridylyltransferase: Lj2g3v2512080.1, Lj0g3v0055359.1, Lj1g3v3330240.1.
2. UDP-glucose => Amylose. UDP-glucose + Amylose <=> UDP + Amylose (R00292, EC 2.4.1.242). Catalysed by granule-bound starch synthase: Lj3g3v2515230.1, Lj5g3v1262950.2.
3. From the substrate of step 1: D-Glucose 1-phosphate => ADP-glucose. ATP + D-Glucose 1-phosphate <=> Diphosphate + ADP-glucose (R00948, EC 2.7.7.27). Catalysed by glucose-1-phosphate adenylyltransferase: Lj1g3v2126130.1, Lj1g3v4819990.1, Lj1g3v4819990.2, Lj0g3v0050689.1, Lj2g3v3337310.1, Lj1g3v3384550.1, Lj4g3v2400900.1, Lj3g3v3362020.1, Lj3g3v3362020.2.
4. ADP-glucose => Amylose. ADP-glucose + Amylose <=> ADP + Amylose (R02421, EC 2.4.1.21, 2.4.1.242). Catalysed by starch synthase: Lj4g3v0151570.1, Lj1g3v2975950.1, Lj1g3v2975950.2, Lj2g3v0909570.1, Lj2g3v1058180.1, Lj6g3v1874670.1, Lj4g3v0281070.1, Lj0g3v0048129.1, Lj2g3v1468340.1; granule-bound starch synthase: Lj3g3v2515230.1, Lj5g3v1262950.2.
5. Amylose <=> Starch (R02110, EC 2.4.1.18). Catalysed by 1,4-alpha-glucan branching enzyme: Lj1g3v2294860.1, Lj1g3v4699750.1, Lj0g3v0276889.1, Lj0g3v0332909.1.

Glycogen degradation, glycogen => glucose-6P (module M00855, partly present):
1. Starch => D-Glucose 1-phosphate. Starch + Orthophosphate <=> Amylose + D-Glucose 1-phosphate (R02111, EC 2.4.1.1). Catalysed by glycogen phosphorylase: Lj0g3v0360239.1, Lj2g3v1079510.1, Lj6g3v2006830.1, Lj6g3v2006830.2; 4-alpha-glucanotransferase: Lj1g3v1218940.1, Lj1g3v1218940.2, Lj1g3v4081830.1, Lj1g3v4081830.2.
2. D-Glucose 1-phosphate <=> D-Glucose 6-phosphate (R08639, EC 5.4.2.2). Catalysed by phosphoglucomutase: Lj5g3v2029660.1, Lj5g3v2029660.2, Lj0g3v0298899.1, Lj4g3v3099620.1.

Further reactions:
  Starch => Maltodextrin. Starch + n H2O <=> (n+1) Maltodextrin (R11261, EC 3.2.1.68). Catalysed by isoamylase: Lj4g3v3015110.2, Lj4g3v3015110.3, Lj1g3v1525840.1, Lj0g3v0304069.1.
  D-Glucose => D-Glucose 6-phosphate. ATP + D-Glucose <=> ADP + D-Glucose 6-phosphate (R00299, EC 2.7.1.1). Catalysed by hexokinase: Lj0g3v0022069.1, Lj0g3v0022669.1, Lj0g3v0323989.1, Lj2g3v2537560.1, Lj2g3v2089780.3, Lj3g3v2318220.1, Lj2g3v0852070.1, Lj2g3v0852070.2, Lj1g3v1302660.1, Lj4g3v3043790.1, Lj4g3v3043790.2, Lj5g3v0186690.1.
  alpha,alpha-Trehalose => D-Glucose. alpha,alpha-Trehalose + H2O <=> 2 D-Glucose (R00010, EC 3.2.1.28). Catalysed by alpha,alpha-trehalase: Lj4g3v3014510.1, Lj4g3v3014510.2.
  D-Glucose 6-phosphate <=> D-Fructose 6-phosphate (R00771, EC 5.3.1.9). Catalysed by glucose-6-phosphate isomerase: Lj1g3v1582530.1, Lj3g3v0029610.1, Lj0g3v0299609.1, Lj1g3v0913320.1.
  UDP-glucose + D-Glucose 6-phosphate => alpha,alpha'-Trehalose 6-phosphate. UDP-glucose + alpha-D-Glucose 6-phosphate <=> UDP + alpha,alpha'-Trehalose 6-phosphate (R02737, EC 2.4.1.15). Catalysed by trehalose 6-phosphate synthase/phosphatase: Lj0g3v0024249.1, Lj0g3v0024249.2, Lj0g3v0081409.1, Lj2g3v1378950.1, Lj2g3v1378960.1, Lj1g3v0414960.1, Lj1g3v0414960.2, Lj4g3v2023960.1, Lj0g3v0291639.1, Lj0g3v0291639.2, Lj0g3v0291639.3, Lj0g3v0261569.1, Lj4g3v2628730.1, Lj4g3v3113340.1, Lj0g3v0349429.1, Lj0g3v0140249.1, Lj0g3v0264009.1, Lj0g3v0264009.2, Lj3g3v1517520.1, Lj0g3v0314949.1, Lj0g3v0314949.2, Lj5g3v2179940.1, Lj5g3v2179940.2, Lj0g3v0214199.1, Lj0g3v0214199.2.
  alpha,alpha'-Trehalose 6-phosphate => alpha,alpha-Trehalose. alpha,alpha'-Trehalose 6-phosphate + H2O <=> alpha,alpha-Trehalose + Orthophosphate (R02778, EC 3.1.3.12). Catalysed by trehalose 6-phosphate phosphatase: Lj0g3v0141199.1, Lj0g3v0359299.1, Lj0g3v0359299.2, Lj0g3v0208379.1, Lj0g3v0306329.1, Lj0g3v0306329.2, Lj0g3v0306739.1, Lj0g3v0306739.2, Lj0g3v0258269.1, Lj4g3v2820240.1; trehalose 6-phosphate synthase/phosphatase: Lj0g3v0024249.1, Lj0g3v0024249.2, Lj0g3v0081409.1, Lj2g3v1378950.1, Lj2g3v1378960.1, Lj1g3v0414960.1, Lj1g3v0414960.2, Lj4g3v2023960.1, Lj0g3v0291639.1, Lj0g3v0291639.2, Lj0g3v0291639.3, Lj0g3v0261569.1, Lj4g3v2628730.1, Lj4g3v3113340.1, Lj0g3v0349429.1, Lj0g3v0140249.1, Lj0g3v0264009.1, Lj0g3v0264009.2, Lj3g3v1517520.1, Lj0g3v0314949.1, Lj0g3v0314949.2, Lj5g3v2179940.1, Lj5g3v2179940.2, Lj0g3v0214199.1, Lj0g3v0214199.2.
  Cellobiose => D-Glucose. Cellobiose + H2O <=> 2 D-Glucose (R00306, EC 3.2.1.21). Catalysed by beta-glucosidase: Lj0g3v0362549.1, Lj5g3v0391400.2, Lj0g3v0195569.1, Lj3g3v0464860.1, Lj3g3v0824680.1, Lj3g3v3281690.2, Lj3g3v3281690.3, Lj3g3v3281690.4, Lj4g3v1107470.2, Lj4g3v1107470.3, Lj1g3v2156590.2, Lj4g3v1107470.4, Lj3g3v0786210.1, Lj3g3v0786210.2, Lj3g3v0786210.3, Lj3g3v0786210.4, Lj3g3v3281600.3, Lj3g3v3281600.4; beta-glucosidase: Lj0g3v0305169.1, Lj0g3v0305169.2, Lj1g3v3975550.1, Lj1g3v3975550.2, Lj1g3v3975550.3, Lj0g3v0321239.1, Lj0g3v0132459.1, Lj6g3v1801980.1, Lj6g3v1801980.2, Lj6g3v1801980.3, Lj6g3v0607240.1; beta-glucosidase: Lj0g3v0223209.1, Lj6g3v1879940.1, Lj6g3v1879970.1, Lj0g3v0252079.1, Lj0g3v0252079.2, Lj0g3v0252079.3, Lj2g3v0689040.1, Lj4g3v2400910.1, Lj4g3v2400910.2.
  Cellulose => Cellodextrin. Cellulose + H2O <=> Cellulose + Cellodextrin (R11307, EC 3.2.1.4). Catalysed by endoglucanase: Lj4g3v3003850.2, Lj0g3v0101199.2, Lj0g3v0101199.3, Lj0g3v0101199.4, Lj0g3v0154759.1, Lj0g3v0115659.1, Lj0g3v0109359.1, Lj1g3v2996650.1, Lj1g3v1788310.1, Lj3g3v1953460.1, Lj3g3v3386640.1, Lj4g3v1037460.1, Lj3g3v3748890.1, Lj3g3v3748890.2, Lj0g3v0101199.1, Lj1g3v4875650.1, Lj4g3v3003850.1.
  Cellodextrin => Cellobiose + D-Glucose. Cellodextrin + (n-2) H2O <=> (n-2) D-Glucose + Cellobiose (R02887, EC 3.2.1.21). Catalysed by beta-glucosidase: Lj0g3v0362549.1, Lj5g3v0391400.2, Lj0g3v0195569.1, Lj3g3v0464860.1, Lj3g3v0824680.1, Lj3g3v3281690.2, Lj3g3v3281690.3, Lj3g3v3281690.4, Lj4g3v1107470.2, Lj4g3v1107470.3, Lj1g3v2156590.2, Lj4g3v1107470.4, Lj3g3v0786210.1, Lj3g3v0786210.2, Lj3g3v0786210.3, Lj3g3v0786210.4, Lj3g3v3281600.3, Lj3g3v3281600.4; beta-glucosidase: Lj0g3v0305169.1, Lj0g3v0305169.2, Lj1g3v3975550.1, Lj1g3v3975550.2, Lj1g3v3975550.3, Lj0g3v0321239.1, Lj0g3v0132459.1, Lj6g3v1801980.1, Lj6g3v1801980.2, Lj6g3v1801980.3, Lj6g3v0607240.1; beta-glucosidase: Lj0g3v0223209.1, Lj6g3v1879940.1, Lj6g3v1879970.1, Lj0g3v0252079.1, Lj0g3v0252079.2, Lj0g3v0252079.3, Lj2g3v0689040.1, Lj4g3v2400910.1, Lj4g3v2400910.2.
  Cellodextrin <=> Cellobiose (R11308, EC 3.2.1.4). Catalysed by endoglucanase: Lj4g3v3003850.2, Lj0g3v0101199.2, Lj0g3v0101199.3, Lj0g3v0101199.4, Lj0g3v0154759.1, Lj0g3v0115659.1, Lj0g3v0109359.1, Lj1g3v2996650.1, Lj1g3v1788310.1, Lj3g3v1953460.1, Lj3g3v3386640.1, Lj4g3v1037460.1, Lj3g3v3748890.1, Lj3g3v3748890.2, Lj0g3v0101199.1, Lj1g3v4875650.1, Lj4g3v3003850.1.
  ADP-glucose => D-Glucose 1-phosphate. ADP-glucose + H2O <=> AMP + D-Glucose 1-phosphate (R00951, EC 3.6.1.21). Catalysed by ADP-sugar diphosphatase: Lj0g3v0331419.2, Lj0g3v0331419.1.
  Starch <=> Dextrin + Maltose (R02112, EC 3.2.1.1, 3.2.1.2). Catalysed by alpha-amylase: Lj5g3v0255820.1, Lj5g3v0255820.2, Lj5g3v0290420.1, Lj1g3v3021200.1, Lj2g3v1338900.1; beta-amylase: Lj0g3v0061799.1, Lj2g3v0632130.1, Lj2g3v1988790.2, Lj2g3v1550200.1, Lj4g3v3014460.1, Lj1g3v2659300.1, Lj2g3v1550200.2, Lj3g3v2888320.1, Lj2g3v1988790.1, Lj0g3v0359449.1.
  Maltose => D-Glucose. Maltose + H2O <=> 2 D-Glucose (R00028, EC 3.2.1.20). Catalysed by alpha-glucosidase: Lj6g3v1618330.1, Lj6g3v1618370.1.
  Maltose => D-Glucose + Amylose. Amylose + n D-Glucose <=> n Maltose (R05196, EC 2.4.1.25). Catalysed by 4-alpha-glucanotransferase: Lj1g3v1218940.1, Lj1g3v1218940.2, Lj1g3v4081830.1, Lj1g3v4081830.2.
  Maltodextrin => Maltose. Maltodextrin + H2O <=> Maltose (R11262, EC 3.2.1.1, 3.2.1.2). Catalysed by alpha-amylase: Lj5g3v0255820.1, Lj5g3v0255820.2, Lj5g3v0290420.1, Lj1g3v3021200.1, Lj2g3v1338900.1; beta-amylase: Lj0g3v0061799.1, Lj2g3v0632130.1, Lj2g3v1988790.2, Lj2g3v1550200.1, Lj4g3v3014460.1, Lj1g3v2659300.1, Lj2g3v1550200.2, Lj3g3v2888320.1, Lj2g3v1988790.1, Lj0g3v0359449.1.
  UDP-glucose => D-Glucose 1-phosphate. UDP-glucose + H2O <=> UMP + D-Glucose 1-phosphate (R00287, EC 3.6.1.9). Catalysed by ectonucleotide pyrophosphatase/phosphodiesterase family member 1/3: Lj4g3v3015220.1, Lj2g3v0912060.2.
  UDP-glucose => Sucrose 6'-phosphate. UDP-glucose + D-Fructose 6-phosphate <=> UDP + Sucrose 6'-phosphate (R00766, EC 2.4.1.14). Catalysed by sucrose-phosphate synthase: Lj2g3v3101760.1, Lj0g3v0058449.1, Lj4g3v1893200.1, Lj3g3v1955590.1.
  Sucrose 6'-phosphate => Sucrose. Sucrose 6'-phosphate + H2O <=> Sucrose + Orthophosphate (R00805, EC 3.1.3.24). Catalysed by sucrose-6-phosphatase: Lj0g3v0007959.1, Lj0g3v0007959.2, Lj0g3v0259849.1, Lj6g3v0145980.1, Lj6g3v0156190.1, Lj6g3v0156190.2.
  Sucrose => D-Glucose + D-Fructose. Sucrose + H2O <=> D-Fructose + D-Glucose (R00801, EC 3.2.1.20, 3.2.1.26). Catalysed by alpha-glucosidase: Lj6g3v1618330.1, Lj6g3v1618370.1; beta-fructofuranosidase: Lj0g3v0281009.2, Lj3g3v2691860.1, Lj3g3v0323220.1, Lj0g3v0214719.1, Lj0g3v0258299.1, Lj0g3v0258299.2, Lj0g3v0281009.1.
  D-Fructose => D-Fructose 6-phosphate. ATP + D-Fructose <=> ADP + D-Fructose 6-phosphate (R00760, EC 2.7.1.1, 2.7.1.4). Catalysed by hexokinase: Lj0g3v0022069.1, Lj0g3v0022669.1, Lj0g3v0323989.1, Lj2g3v2537560.1, Lj2g3v2089780.3, Lj3g3v2318220.1, Lj2g3v0852070.1, Lj2g3v0852070.2, Lj1g3v1302660.1, Lj4g3v3043790.1, Lj4g3v3043790.2, Lj5g3v0186690.1; fructokinase: Lj5g3v2029610.1, Lj3g3v0381590.1, Lj2g3v0462540.1, Lj3g3v3314910.1, Lj3g3v3314910.2.
  D-Fructose + UDP-glucose => Sucrose. UDP-glucose + D-Fructose <=> UDP + Sucrose (R00806, EC 2.4.1.13). Catalysed by sucrose synthase: Lj1g3v4875640.1, Lj1g3v4875640.2, Lj0g3v0242009.1, Lj2g3v2507780.1, Lj3g3v1238910.1, Lj6g3v1468270.2, Lj4g3v2215210.1, Lj6g3v1162830.1, Lj6g3v1162830.2.
  Sucrose 6-phosphate => D-Fructose + D-Glucose 6-phosphate. Sucrose 6-phosphate + H2O <=> D-Fructose + D-Glucose 6-phosphate (R03921, EC 3.2.1.26). Catalysed by beta-fructofuranosidase: Lj0g3v0281009.2, Lj3g3v2691860.1, Lj3g3v0323220.1, Lj0g3v0214719.1, Lj0g3v0258299.1, Lj0g3v0258299.2, Lj0g3v0281009.1.
  1,3-beta-D-Glucan => D-Glucose. 1,3-beta-D-Glucan + H2O <=> D-Glucose + 1,3-beta-D-Glucan (R00308, EC 3.2.1.39). Catalysed by glucan endo-1,3-beta-glucosidase 1/2/3: Lj4g3v0149330.1, Lj4g3v0149330.2, Lj6g3v1859510.1, Lj4g3v3112890.1, Lj4g3v3112890.2, Lj0g3v0099909.1, Lj2g3v3034050.1, Lj0g3v0198239.1, Lj6g3v0423710.1; glucan endo-1,3-beta-glucosidase 4: Lj0g3v0036859.1, Lj4g3v2604040.1; glucan endo-1,3-beta-glucosidase 5/6: Lj0g3v0306599.1, Lj5g3v0553280.1.
  beta-D-Glucoside => D-Glucose. beta-D-Glucoside + H2O <=> D-Glucose + ROH (R03527, EC 3.2.1.21). Catalysed by beta-glucosidase: Lj0g3v0362549.1, Lj5g3v0391400.2, Lj0g3v0195569.1, Lj3g3v0464860.1, Lj3g3v0824680.1, Lj3g3v3281690.2, Lj3g3v3281690.3, Lj3g3v3281690.4, Lj4g3v1107470.2, Lj4g3v1107470.3, Lj1g3v2156590.2, Lj4g3v1107470.4, Lj3g3v0786210.1, Lj3g3v0786210.2, Lj3g3v0786210.3, Lj3g3v0786210.4, Lj3g3v3281600.3, Lj3g3v3281600.4; beta-glucosidase: Lj0g3v0305169.1, Lj0g3v0305169.2, Lj1g3v3975550.1, Lj1g3v3975550.2, Lj1g3v3975550.3, Lj0g3v0321239.1, Lj0g3v0132459.1, Lj6g3v1801980.1, Lj6g3v1801980.2, Lj6g3v1801980.3, Lj6g3v0607240.1; beta-glucosidase: Lj0g3v0223209.1, Lj6g3v1879940.1, Lj6g3v1879970.1, Lj0g3v0252079.1, Lj0g3v0252079.2, Lj0g3v0252079.3, Lj2g3v0689040.1, Lj4g3v2400910.1, Lj4g3v2400910.2.

Compounds on the reference map, across all species:
UDP-glucose; D-Glucose; D-Fructose 6-phosphate; Sucrose; D-Glucose 6-phosphate; D-Fructose; D-Glucose 1-phosphate; Cellobiose; Maltose; Isomaltose; Starch; Dextran; GDP-glucose; ADP-glucose; CDP-glucose; beta-D-Glucose 1-phosphate; alpha,alpha'-Trehalose 6-phosphate; Amylose; Dextrin; Cellulose; beta-D-Glucoside; 1,3-beta-D-Glucan; Cyclomaltodextrin; alpha,alpha-Trehalose; alpha-D-Glucose 1,6-bisphosphate; Levanbiose; Cellodextrin; Maltodextrin; Sucrose 6'-phosphate; Maltose 6'-phosphate; (2,1-beta-D-Fructosyl)n; 6-Phospho-beta-D-glucosyl-(1,4)-D-glucose; 3-Ketosucrose; Levan; 1-alpha-D-[(1->4)-alpha-D-Glucosyl](n-1)-alpha-D-glucopyranoside; Sucrose 6-phosphate; alpha-Maltose 1-phosphate

Modules complete in this genome:
  Glycogen biosynthesis, glucose-1P => glycogen/starch (M00854)

Related pathways:
  Glycolysis / Gluconeogenesis; Amino sugar and nucleotide sugar metabolism
